5-methoxycarbonylmethyl-2-thiouridine-tRNA biosynthesis in Sipha flava

Class: tRNA modification. Proteins placed by automatic annotation (unreviewed entries).

Member: tRNA carboxymethyluridine synthase (EC 2.3.1.311). Genes: LOC112684912 (A0A2S2QFG0)
  uridine(34) in tRNA + acetyl-CoA + S-adenosyl-L-methionine + H2O = 5-(carboxymethyl)uridine(34) in tRNA + 5'-deoxyadenosine + L-methionine + CoA + 2 H(+) [RHEA:61020]
Other members. Genes: LOC112690738 (A0A2S2Q5P7), LOC112683219 (A0A2S2QMM4), LOC112680527 (A0A2S2QP88), LOC112688533 (A0A2S2R0L5), LOC112685920 (A0A8B8FTT2), LOC112690384 (A0A8B8GAE5), LOC112691552 (A0A8B8GF86), LOC112692493 (A0A8B8GJ44)
